# Biotin metabolism - Bifidobacterium pseudolongum
KEGG pathway bpsp00780
Organism: Bifidobacterium pseudolongum (Prokaryotes > Bacteria > Actinomycetota > Bifidobacterium)
Derived from the reference map by orthology, which does not show that the pathway is active here.
Class: Metabolism > Metabolism of cofactors and vitamins

Reactions
Biotin => Biotinyl-5'-AMP. ATP + Biotin <=> Diphosphate + Biotinyl-5'-AMP (R01074, EC 6.3.4.15). Catalysed by BirA family transcriptional regulator, biotin operon repressor / biotin---[acetyl-CoA-carboxylase] ligase: AH67_01680.
Biotinyl-5'-AMP => Holo-[carboxylase]. Biotinyl-5'-AMP + Apo-[carboxylase] <=> AMP + Holo-[carboxylase] (R05145, EC 6.3.4.15). Catalysed by BirA family transcriptional regulator, biotin operon repressor / biotin---[acetyl-CoA-carboxylase] ligase: AH67_01680.
